# Purine metabolism - Berkelbacteria bacterium GW2011_GWE1_39_12
KEGG pathway bbgw00230
Organism: Berkelbacteria bacterium GW2011_GWE1_39_12 (Prokaryotes > Bacteria > Bacteria incertae sedis > Bacteria candidate phyla)
Genes are placed on KEGG's reference pathway by orthology. The organism may not use every step.
Class: Metabolism > Nucleotide metabolism

## De novo purine biosynthesis, PRPP + glutamine => IMP (module M00048, partly present)
1) 5-Phospho-alpha-D-ribose 1-diphosphate + L-Glutamine => 5-Phosphoribosylamine. 5-Phosphoribosylamine + Diphosphate + L-Glutamate <=> L-Glutamine + 5-Phospho-alpha-D-ribose 1-diphosphate + H2O (R01072, EC 2.4.2.14). Catalysed by amidophosphoribosyltransferase: UT28_C0001G0673.
2) 5-Phosphoribosylamine => 5'-Phosphoribosylglycinamide. Reaction R04144. No gene is listed for this step.
3) 5'-Phosphoribosylglycinamide => 5'-Phosphoribosyl-N-formylglycinamide. 10-Formyltetrahydrofolate + 5'-Phosphoribosylglycinamide <=> Tetrahydrofolate + 5'-Phosphoribosyl-N-formylglycinamide (R04325, EC 2.1.2.2). Catalysed by phosphoribosylglycinamide formyltransferase 1: UT28_C0001G0129.
4) 5'-Phosphoribosyl-N-formylglycinamide => 2-(Formamido)-N1-(5'-phosphoribosyl)acetamidine. Reaction R04463. No gene is listed for this step.
5) 2-(Formamido)-N1-(5'-phosphoribosyl)acetamidine => Aminoimidazole ribotide. Reaction R04208. No gene is listed for this step.
6) Aminoimidazole ribotide => 5-Carboxyamino-1-(5-phospho-D-ribosyl)imidazole. Reaction R07404. No gene is listed for this step.
7) 5-Carboxyamino-1-(5-phospho-D-ribosyl)imidazole <=> 1-(5-Phospho-D-ribosyl)-5-amino-4-imidazolecarboxylate. Reaction R07405. No gene is listed for this step.
- Alternative to steps 6-7: Aminoimidazole ribotide <=> 1-(5-Phospho-D-ribosyl)-5-amino-4-imidazolecarboxylate. 1-(5-Phospho-D-ribosyl)-5-amino-4-imidazolecarboxylate <=> Aminoimidazole ribotide + CO2 (R04209, EC 4.1.1.21). Catalysed by phosphoribosylaminoimidazole carboxylase / phosphoribosylaminoimidazole-succinocarboxamide synthase: UT28_C0001G0672.
8) 1-(5-Phospho-D-ribosyl)-5-amino-4-imidazolecarboxylate <=> 1-(5'-Phosphoribosyl)-5-amino-4-(N-succinocarboxamide)-imidazole. ATP + 1-(5-Phospho-D-ribosyl)-5-amino-4-imidazolecarboxylate + L-Aspartate <=> ADP + Orthophosphate + 1-(5'-Phosphoribosyl)-5-amino-4-(N-succinocarboxamide)-imidazole (R04591, EC 6.3.2.6). Catalysed by phosphoribosylaminoimidazole carboxylase / phosphoribosylaminoimidazole-succinocarboxamide synthase: UT28_C0001G0672.
9) 1-(5'-Phosphoribosyl)-5-amino-4-(N-succinocarboxamide)-imidazole <=> 1-(5'-Phosphoribosyl)-5-amino-4-imidazolecarboxamide. 1-(5'-Phosphoribosyl)-5-amino-4-(N-succinocarboxamide)-imidazole <=> Fumarate + 1-(5'-Phosphoribosyl)-5-amino-4-imidazolecarboxamide (R04559, EC 4.3.2.2). Catalysed by adenylosuccinate lyase: UT28_C0001G0671.
10) 1-(5'-Phosphoribosyl)-5-amino-4-imidazolecarboxamide => 1-(5'-Phosphoribosyl)-5-formamido-4-imidazolecarboxamide. 10-Formyltetrahydrofolate + 1-(5'-Phosphoribosyl)-5-amino-4-imidazolecarboxamide <=> Tetrahydrofolate + 1-(5'-Phosphoribosyl)-5-formamido-4-imidazolecarboxamide (R04560, EC 2.1.2.3). Catalysed by phosphoribosylaminoimidazolecarboxamide formyltransferase / IMP cyclohydrolase: purH (UT28_C0001G0670).
11) 1-(5'-Phosphoribosyl)-5-formamido-4-imidazolecarboxamide <=> IMP. IMP + H2O <=> 1-(5'-Phosphoribosyl)-5-formamido-4-imidazolecarboxamide (R01127, EC 3.5.4.10). Catalysed by phosphoribosylaminoimidazolecarboxamide formyltransferase / IMP cyclohydrolase: purH.

## Deoxyribonucleotide biosynthesis, ADP/GDP/CDP/UDP => dATP/dGTP/dCTP/dUTP (module M00053, partly present)
1) ADP => dADP. dADP + Thioredoxin disulfide + H2O <=> Thioredoxin + ADP (R02017, EC 1.17.4.1). Catalysed by ribonucleoside-diphosphate reductase alpha chain: UT28_C0001G0009.
2) dADP <=> dATP. ATP + dADP <=> ADP + dATP (R01137, EC 2.7.4.6). Catalysed by nucleoside-diphosphate kinase: UT28_C0001G0306.
3) New starting compound: GDP => dGDP. dGDP + Thioredoxin disulfide + H2O <=> GDP + Thioredoxin (R02019, EC 1.17.4.1). Catalysed by ribonucleoside-diphosphate reductase alpha chain: UT28_C0001G0009.
4) dGDP <=> dGTP. ATP + dGDP <=> ADP + dGTP (R01857, EC 2.7.4.6). Catalysed by nucleoside-diphosphate kinase: UT28_C0001G0306.
5) New starting compound: CDP => dCDP. dCDP + Thioredoxin disulfide + H2O <=> Thioredoxin + CDP (R02024, EC 1.17.4.1). Catalysed by ribonucleoside-diphosphate reductase alpha chain: UT28_C0001G0009.
6) dCDP => dCTP. ATP + dCDP <=> ADP + dCTP (R02326, EC 2.7.4.6). Catalysed by nucleoside-diphosphate kinase: UT28_C0001G0306.
7) New starting compound: UDP => dUDP. dUDP + Thioredoxin disulfide + H2O <=> Thioredoxin + UDP (R02018, EC 1.17.4.1). Catalysed by ribonucleoside-diphosphate reductase alpha chain: UT28_C0001G0009.
8) dUDP => dUTP. ATP + dUDP <=> ADP + dUTP (R02331, EC 2.7.4.6). Catalysed by nucleoside-diphosphate kinase: UT28_C0001G0306.

## Adenine ribonucleotide biosynthesis, IMP => ADP,ATP (module M00049, partly present)
1) IMP => N6-(1,2-Dicarboxyethyl)-AMP. Reaction R01135. No gene is listed for this step.
2) N6-(1,2-Dicarboxyethyl)-AMP => AMP. N6-(1,2-Dicarboxyethyl)-AMP <=> Fumarate + AMP (R01083, EC 4.3.2.2). Catalysed by adenylosuccinate lyase: UT28_C0001G0671.
3) AMP <=> ADP. ATP + AMP <=> 2 ADP (R00127, EC 2.7.4.3). Catalysed by adenylate kinase: UT28_C0001G0960.
4) ADP <=> ATP. ATP + NDP <=> ADP + Nucleoside triphosphate (R00331, EC 2.7.4.6). Catalysed by nucleoside-diphosphate kinase: UT28_C0001G0306.

## Guanine ribonucleotide biosynthesis, IMP => GDP,GTP (module M00050, partly present)
1) IMP => Xanthosine 5'-phosphate. Reaction R01130. No gene is listed for this step.
2) Xanthosine 5'-phosphate => GMP. Reaction R01230 or R01231. No gene is listed for this step.
3) GMP <=> GDP. ATP + GMP <=> ADP + GDP (R00332, EC 2.7.4.8). Catalysed by guanylate kinase: UT28_C0001G0024.
4) GDP <=> GTP. ATP + GDP <=> ADP + GTP (R00330, EC 2.7.4.6). Catalysed by nucleoside-diphosphate kinase: UT28_C0001G0306.

## Further reactions
- Adenosine => Inosine. Adenosine + H2O <=> Inosine + Ammonia (R01560, EC 3.5.4.4). Catalysed by purine-nucleoside/S-methyl-5'-thioadenosine phosphorylase / adenosine deaminase: UT28_C0001G0117.
- Inosine <=> Hypoxanthine. Inosine + Orthophosphate <=> Hypoxanthine + alpha-D-Ribose 1-phosphate (R01863, EC 2.4.2.1). Catalysed by purine-nucleoside/S-methyl-5'-thioadenosine phosphorylase / adenosine deaminase: UT28_C0001G0117.
- Guanosine <=> Guanine. Guanosine + Orthophosphate <=> Guanine + alpha-D-Ribose 1-phosphate (R02147, EC 2.4.2.1). Catalysed by purine-nucleoside/S-methyl-5'-thioadenosine phosphorylase / adenosine deaminase: UT28_C0001G0117.
- dAMP <=> dADP. ATP + dAMP <=> ADP + dADP (R01547, EC 2.7.4.3). Catalysed by adenylate kinase: UT28_C0001G0960.
- Adenosine <=> Adenine. Adenosine + Orthophosphate <=> Adenine + alpha-D-Ribose 1-phosphate (R01561, EC 2.4.2.1). Catalysed by purine-nucleoside/S-methyl-5'-thioadenosine phosphorylase / adenosine deaminase: UT28_C0001G0117.
- ATP => 3',5'-Cyclic AMP. ATP <=> 3',5'-Cyclic AMP + Diphosphate (R00089, EC 4.6.1.1). Catalysed by adenylate cyclase, class 2: UT28_C0001G0674.
- dGTP => dGMP. dGTP + H2O <=> dGMP + Diphosphate (R01855, EC 3.6.1.-). Catalysed by XTP/dITP diphosphohydrolase: UT28_C0001G0822.
- dGMP <=> dGDP. ATP + dGMP <=> ADP + dGDP (R02090, EC 2.7.4.8). Catalysed by guanylate kinase: UT28_C0001G0024.
- N6-Succino-2-amino-2'-deoxyadenylate => dZMP. N6-Succino-2-amino-2'-deoxyadenylate <=> dZMP + Fumarate (R12851, EC 4.3.2.2). Catalysed by adenylosuccinate lyase: UT28_C0001G0671.
- dZMP => dZDP. dZMP + ATP <=> dZDP + ADP (R12852, EC 2.7.4.8). Catalysed by guanylate kinase: UT28_C0001G0024.
- dZDP => dZTP. dZDP + ATP <=> dZTP + ADP (R12853, EC 2.7.4.6). Catalysed by nucleoside-diphosphate kinase: UT28_C0001G0306.
- GTP => 3',5'-Cyclic GMP. GTP <=> 3',5'-Cyclic GMP + Diphosphate (R00434, EC 4.6.1.1). Catalysed by adenylate cyclase, class 2: UT28_C0001G0674.
- IDP <=> ITP. ATP + IDP <=> ADP + ITP (R00722, EC 2.7.4.6). Catalysed by nucleoside-diphosphate kinase: UT28_C0001G0306.
- ITP => IMP. ITP + H2O <=> IMP + Diphosphate (R00720, EC 3.6.1.66). Catalysed by XTP/dITP diphosphohydrolase: UT28_C0001G0822.
- XTP => Xanthosine 5'-phosphate. XTP + H2O <=> Xanthosine 5'-phosphate + Diphosphate (R02720, EC 3.6.1.66). Catalysed by XTP/dITP diphosphohydrolase: UT28_C0001G0822.
- dIDP <=> dITP. ATP + dIDP <=> ADP + dITP (R03530, EC 2.7.4.6). Catalysed by nucleoside-diphosphate kinase: UT28_C0001G0306.
- dITP => 2'-Deoxyinosine 5'-phosphate. dITP + H2O <=> 2'-Deoxyinosine 5'-phosphate + Diphosphate (R03531, EC 3.6.1.66). Catalysed by XTP/dITP diphosphohydrolase: UT28_C0001G0822.
